Organism: Rattus norvegicus (translated from human by orthology)
Evidence: text mining, prediction, high-throughput screens or automatic expansion of pathway diagrams; not curated as such by hand

Text-mined or predicted regulation:
1. Transcription factors without a cited paper, each regulates transcription of [this gene product]: Esr1 [PAZAR, DoRothEA confidence D]

Target: Krtap1-5
Identifier: O70149